# Amino acid metabolism > amino acid degradation > branched-chain amino acids > 3-hydroxyisobutyryl-CoA hydrolase (CHY)

Organism: Oryza sativa Japonica Group
Source: MapMan bin assignment (MapMan store resource 541)

Genes assigned to this bin (1):
- LOC4351929 (3-hydroxyisobutyryl-CoA hydrolase 1)

Identifier: 4.6.7.4
Parent bin: Amino acid metabolism > amino acid degradation > branched-chain amino acids
